mmsyn_V5_bmb_sw_exnh3 (BeeAnka/EFMlrs): Reactions with no subsystem
Organism: synthetic bacterium JCVI-Syn3A
66 reactions and 41 genes.

1. GAPDP
   Glyceraldehyde 3-phosphate + H2O + NADP+ → 3-Phospho-D-glycerate + 2 H+ + NADPH  (cytosol)
   Genes: MMSYN1_0451

2. PGK2
   3-Phospho-D-glyceroyl phosphate + DADP ⇌ 3-Phospho-D-glycerate + DATP  (cytosol)
   Genes: MMSYN1_0606

3. PGK3
   3-Phospho-D-glyceroyl phosphate + GDP ⇌ 3-Phospho-D-glycerate + GTP  (cytosol)
   Genes: MMSYN1_0606

4. PGK4
   3-Phospho-D-glyceroyl phosphate + DGDP ⇌ 3-Phospho-D-glycerate + DGTP  (cytosol)
   Genes: MMSYN1_0606

5. DNAP
   137 ATP + 38 DATP + 12 DCTP + 12 DGTP + 38 DTTP + 137 H2O → DNA + 137 ADP + 137 H+ + 137 Phosphate + 100 Diphosphate  (cytosol)

6. BIOMASS
   0.022954 1,2-diacylglycerol + 2.1e-05 Acyl carrier protein + 0.001776 DNA + 0.005039 RNA + 0.008658 L-Alanine + 0.002484 L-Arginine + 0.006266 L-Asparagine + 0.005442 L-Aspartate + 25.0033 ATP + 0.004658 Calcium + 0.039664 cholesterol + 0.055853 Chloride + 0.02097 cardiolipin + 0.000158 CoA + 0.001095 CTP + 0.000621 L-Cysteine + 1e-06 dUTPase + 5.7e-05 DATP + 3.8e-05 DCTP + 2.2e-05 DGTP + 6.8e-05 DTTP + 0.020433 fatty acid + 0.00021 FAD + 0.017299 Gal-DAG + 0.003283 L-Glutamine + 0.005754 L-Glutamate + 0.009022 Glycine + 0.00219 GTP + 25 H2O + 0.001213 L-Histidine + 0.008749 L-Isoleucine + 0.84016 Potassium + 0.008533 L-Leucine + 0.004288 lipogalactan + 0.009073 L-Lysine + 0.001765 L-Methionine + 0.00021 5,10-methenyltetrahydrofolate tri-L-glutamate + 0.007763 Magnesium + 0.057153 Sodium + 0.000105 NADP+ + 0.039359 phosphatidylglycerol + 0.002961 L-Phenylalanine + 0.003023 L-Proline + 0.012567 protein + 0.00021 pyridoxal phosphate + 0.006713 L-Serine + 0.006344 spermine + 0.006481 triacylglycerol + 0.00021 thiamin diphosphate + 0.006002 L-Threonine + 0.000415 L-Tryptophan + 0.002284 L-Tyrosine + 0.00219 UTP + 0.007066 L-Valine → 25 ADP + Biomass: total + 25 H+ + 24.9609 Phosphate  (cytosol)

7. NADH oxidase (NOX), EC 1.6.3.1, 1.6.3.3
   2 H+ + 2 NADH + O2 → 2 H2O + 2 NAD+  (cytosol)

8. DGSNK
   ATP + Deoxyguanosine → ADP + DGMP + H+  (cytosol)
   Genes: MMSYN1_0330 or MMSYN1_0382

9. DCYTK
   ATP + Deoxycytidine → ADP + DCMP + H+  (cytosol)
   Genes: MMSYN1_0330 or MMSYN1_0382

10. TMPK
   ATP + DTMP → ADP + DTDP  (cytosol)
   Genes: MMSYN1_0045

11. PYK8
   DTDP + H+ + Phosphoenolpyruvate → DTTP + Pyruvate  (cytosol)
   Genes: MMSYN1_0221

12. PDH_E1
   H+ + lipoyl-PdhC + Pyruvate → S-acetyldihydrolipoyl-PdhC + CO2  (cytosol)

13. PDH_E2
   S-acetyldihydrolipoyl-PdhC + CoA → Acetyl-CoA + dihydrolipoyl-PdhC  (cytosol)
   Genes: MMSYN1_0227

14. PDH_E3
   dihydrolipoyl-PdhC + NAD+ → H+ + lipoyl-PdhC + NADH  (cytosol)
   Genes: MMSYN1_0228

15. PDH_acald
   Acetaldehyde + CoA + lipoyl-PdhC → Acetyl-CoA + dihydrolipoyl-PdhC  (cytosol)
   Genes: MMSYN1_0227

16. PYK9
   DUDP + H+ + Phosphoenolpyruvate → DUTP + Pyruvate  (cytosol)
   Genes: MMSYN1_0221

17. CTPDP
   CTP + H2O → CMP + H+ + Diphosphate  (cytosol)

18. FAKr
   ATP + fatty acid → ADP + acyl phosphate  (cytosol)
   Genes: MMSYN1_0420 and MMSYN1_0616 and MMSYN1_0617

19. ACPPAT
   Acyl carrier protein + acyl phosphate → ACP-R + Phosphate  (cytosol)
   Genes: MMSYN1_0419

20. APG3PAT
   acyl phosphate + Glycerol 3-phosphate → 1-acyl-glycerol 3-phosphate + Phosphate  (cytosol)
   Genes: MMSYN1_0117

21. DASYN
   CTP + H+ + phosphatidic acid → CDP-diacylglycerol + Diphosphate  (cytosol)
   Genes: MMSYN1_0304

22. PGSA
   CDP-diacylglycerol + Glycerol 3-phosphate → CMP + H+ + phosphatidylglycerol 3-phosphate  (cytosol)
   Genes: MMSYN1_0875

23. PGPP
   H2O + phosphatidylglycerol 3-phosphate → phosphatidylglycerol + Phosphate  (cytosol)
   Genes: MMSYN1_0214

24. CLPNS
   2 phosphatidylglycerol → cardiolipin + Glycerol  (cytosol)
   Genes: MMSYN1_0147

25. PAPA
   H2O + phosphatidic acid → 1,2-diacylglycerol + Phosphate  (cytosol)

26. DAGGALT
   1,2-diacylglycerol + UDP-galactofuranose → Gal-DAG + H+ + UDP  (cytosol)
   Genes: MMSYN1_0114 or MMSYN1_0697

27. DAGPST
   1,2-diacylglycerol + UDP-galactan → H+ + lipogalactan + UDP  (cytosol)
   Genes: MMSYN1_0114

28. PSSYN
   88 UDP-galactofuranose → 87 H+ + 87 UDP + UDP-galactan  (cytosol)
   Genes: MMSYN1_0113

29. ARG4P
   Tetra-L-arginine + 3 H2O → 4 L-Arginine  (cytosol)
   Genes: MMSYN1_0133 or MMSYN1_0305 or MMSYN1_0444 or MMSYN1_0479

30. ASP4P
   Tetra-L-aspartate + 3 H2O → 4 L-Aspartate  (cytosol)
   Genes: MMSYN1_0133 or MMSYN1_0305 or MMSYN1_0444 or MMSYN1_0479

31. GLU4P
   Tetra-L-glutamate + 3 H2O → 4 L-Glutamate  (cytosol)
   Genes: MMSYN1_0133 or MMSYN1_0305 or MMSYN1_0444 or MMSYN1_0479

32. 5FTHFPGS
   5-Formyltetrahydrofolate + 2 ATP + 2 L-Glutamate → 5-formyltetrahydrofolate tri-L-glutamate + 2 ADP + 2 H+ + 2 Phosphate  (cytosol)
   Genes: MMSYN1_0823

33. GLY4P
   Tetra-glycine + 3 H2O → 4 Glycine  (cytosol)
   Genes: MMSYN1_0133 or MMSYN1_0305 or MMSYN1_0444 or MMSYN1_0479

34. ISO4P
   3 H2O + Tetra-L-isoleucine → 4 L-Isoleucine  (cytosol)
   Genes: MMSYN1_0133 or MMSYN1_0305 or MMSYN1_0444 or MMSYN1_0479

35. ALA4P
   Tetra-L-alanine + 3 H2O → 4 L-Alanine  (cytosol)
   Genes: MMSYN1_0133 or MMSYN1_0305 or MMSYN1_0444 or MMSYN1_0479

36. ASN4P
   Tetra-L-asparagine + 3 H2O → 4 L-Asparagine  (cytosol)
   Genes: MMSYN1_0133 or MMSYN1_0305 or MMSYN1_0444 or MMSYN1_0479

37. GLNTRAT2
   L-Asparagine + ATP + L-glutamyl-tRNA(Gln) + H2O → ADP + L-Aspartate + L-Glutaminyl-tRNA(Gln) + H+ + Phosphate  (cytosol)
   Genes: MMSYN1_0687 and MMSYN1_0688 and MMSYN1_0689

38. Protein_transl
   23 L-Alanyl-tRNA(Ala) + 12 L-Arginyl-tRNA(Arg) + 27 L-Asparaginyl-tRNA(Asn) + 23 L-Aspartyl-tRNA(Asp) + 896 ATP + 2 L-Cysteinyl-tRNA(Cys) + N-formylmethionyl-tRNA(Met) + 15 L-Glutaminyl-tRNA(Gln) + 27 L-Glutamyl-tRNA(Glu) + 21 Glycyl-tRNA(Gly) + 899 H2O + 5 L-Histidyl-tRNA(His) + 36 L-Isoleucyl-tRNA(Ile) + 36 L-Leucyl-tRNA(Leu) + 39 L-lysyl-tRNA(Lys) + 7 L-methionyl-tRNA(Met) + 16 L-Phenylalanyl-tRNA(Phe) + 11 L-Prolyl-tRNA(Pro) + 23 L-Seryl-tRNA(Ser) + 22 L-Threonyl-tRNA(Thr) + 3 L-Tryptophanyl-tRNA(Trp) + 13 L-Tyrosyl-tRNA(Tyr) + 24 L-Valyl-tRNA(Val) → 896 ADP + Formate + 1282 H+ + L-Methionine + 896 Phosphate + protein + 23 TRNA(Ala) + 12 TRNA(Arg) + 27 TRNA(Asn) + 23 TRNA(Asp) + 2 TRNA(Cys) + 15 TRNA(Gln) + 27 tRNA(Glu) + 21 TRNA(Gly) + 5 TRNA(His) + 36 TRNA(Ile) + 36 TRNA(Leu) + 39 TRNA(Lys) + 8 TRNA(Met) + 16 TRNA(Phe) + 11 TRNA(Pro) + 23 TRNA(Ser) + 22 TRNA(Thr) + 3 TRNA(Trp) + 13 TRNA(Tyr) + 24 TRNA(Val)  (cytosol)
   Genes: MMSYN1_0201 and MMSYN1_0650

39. Protein_degrad
   225 ATP + 609 H2O + protein → 225 ADP + 23 L-Alanine + 12 L-Arginine + 27 L-Asparagine + 23 L-Aspartate + 2 L-Cysteine + 15 L-Glutamine + 27 L-Glutamate + 21 Glycine + 225 H+ + 5 L-Histidine + 36 L-Isoleucine + 36 L-Leucine + 39 L-Lysine + 7 L-Methionine + 16 L-Phenylalanine + 225 Phosphate + 11 L-Proline + 23 L-Serine + 22 L-Threonine + 3 L-Tryptophan + 13 L-Tyrosine + 24 L-Valine  (cytosol)
   Genes: MMSYN1_0394

40. CTPSDUMP
   ATP + DUMP + L-Glutamine + H2O → ADP + DCMP + L-Glutamate + 2 H+ + Phosphate  (cytosol)
   Genes: MMSYN1_0129

41. GHMT
   L-Serine + tetrahydrofolate tri-L-glutamate → Glycine + H2O + 5,10-methylenetetrahydrofolate tri-L-glutamate  (cytosol)
   Genes: MMSYN1_0799

42. ACP_transl
   2 L-Alanyl-tRNA(Ala) + 3 L-Arginyl-tRNA(Arg) + 3 L-Asparaginyl-tRNA(Asn) + 8 L-Aspartyl-tRNA(Asp) + 169 ATP + N-formylmethionyl-tRNA(Met) + 3 L-Glutaminyl-tRNA(Gln) + 6 L-Glutamyl-tRNA(Glu) + 3 Glycyl-tRNA(Gly) + 172 H2O + 7 L-Isoleucyl-tRNA(Ile) + 13 L-Leucyl-tRNA(Leu) + 7 L-lysyl-tRNA(Lys) + 2 L-methionyl-tRNA(Met) + L-Phenylalanyl-tRNA(Phe) + 6 L-Seryl-tRNA(Ser) + 3 L-Threonyl-tRNA(Thr) + L-Tyrosyl-tRNA(Tyr) + 4 L-Valyl-tRNA(Val) → 169 ADP + apoprotein (acyl carrier protein) + Formate + 242 H+ + L-Methionine + 169 Phosphate + 2 TRNA(Ala) + 3 TRNA(Arg) + 3 TRNA(Asn) + 8 TRNA(Asp) + 3 TRNA(Gln) + 6 tRNA(Glu) + 3 TRNA(Gly) + 7 TRNA(Ile) + 13 TRNA(Leu) + 7 TRNA(Lys) + 3 TRNA(Met) + TRNA(Phe) + 6 TRNA(Ser) + 3 TRNA(Thr) + TRNA(Tyr) + 4 TRNA(Val)  (cytosol)
   Genes: MMSYN1_0201 and MMSYN1_0621 and MMSYN1_0650

43. dUTPase_transl
   4 L-Alanyl-tRNA(Ala) + 2 L-Arginyl-tRNA(Arg) + 28 L-Asparaginyl-tRNA(Asn) + 9 L-Aspartyl-tRNA(Asp) + 387 ATP + 2 L-Cysteinyl-tRNA(Cys) + N-formylmethionyl-tRNA(Met) + 9 L-Glutaminyl-tRNA(Gln) + 13 L-Glutamyl-tRNA(Glu) + 3 Glycyl-tRNA(Gly) + 389 H2O + L-Histidyl-tRNA(His) + 22 L-Isoleucyl-tRNA(Ile) + 16 L-Leucyl-tRNA(Leu) + 15 L-lysyl-tRNA(Lys) + 12 L-Phenylalanyl-tRNA(Phe) + L-Prolyl-tRNA(Pro) + 9 L-Seryl-tRNA(Ser) + 5 L-Threonyl-tRNA(Thr) + 3 L-Tryptophanyl-tRNA(Trp) + 10 L-Tyrosyl-tRNA(Tyr) + 2 L-Valyl-tRNA(Val) → 387 ADP + dUTPase + Formate + 554 H+ + 387 Phosphate + 4 TRNA(Ala) + 2 TRNA(Arg) + 28 TRNA(Asn) + 9 TRNA(Asp) + 2 TRNA(Cys) + 9 TRNA(Gln) + 13 tRNA(Glu) + 3 TRNA(Gly) + TRNA(His) + 22 TRNA(Ile) + 16 TRNA(Leu) + 15 TRNA(Lys) + TRNA(Met) + 12 TRNA(Phe) + TRNA(Pro) + 9 TRNA(Ser) + 5 TRNA(Thr) + 3 TRNA(Trp) + 10 TRNA(Tyr) + 2 TRNA(Val)  (cytosol)
   Genes: MMSYN1_0201 and MMSYN1_0447

44. LEU4P
   3 H2O + Tetra-L-leucine → 4 L-Leucine  (cytosol)
   Genes: MMSYN1_0133 or MMSYN1_0305 or MMSYN1_0444 or MMSYN1_0479

45. GLN4P
   Tetra-L-glutamine + 3 H2O → 4 L-Glutamine  (cytosol)
   Genes: MMSYN1_0133 or MMSYN1_0305 or MMSYN1_0444 or MMSYN1_0479

46. HIS4P
   3 H2O + Tetra-L-histidine → 4 L-Histidine  (cytosol)
   Genes: MMSYN1_0133 or MMSYN1_0305 or MMSYN1_0444 or MMSYN1_0479

47. LYS4P
   3 H2O + Tetra-L-lysine → 4 L-Lysine  (cytosol)
   Genes: MMSYN1_0133 or MMSYN1_0305 or MMSYN1_0444 or MMSYN1_0479

48. PRO4P
   3 H2O + Tetra-L-proline → 4 L-Proline  (cytosol)
   Genes: MMSYN1_0133 or MMSYN1_0305 or MMSYN1_0444 or MMSYN1_0479

49. PHE4P
   3 H2O + Tetra-L-phenylalanine → 4 L-Phenylalanine  (cytosol)
   Genes: MMSYN1_0133 or MMSYN1_0305 or MMSYN1_0444 or MMSYN1_0479

50. THR4P
   3 H2O + Tetra-L-threonine → 4 L-Threonine  (cytosol)
   Genes: MMSYN1_0133 or MMSYN1_0305 or MMSYN1_0444 or MMSYN1_0479

51. TRP4P
   3 H2O + Tetra-L-tryptophan → 4 L-Tryptophan  (cytosol)
   Genes: MMSYN1_0133 or MMSYN1_0305 or MMSYN1_0444 or MMSYN1_0479

52. TYR4P
   3 H2O + Tetra-L-tyrosine → 4 L-Tyrosine  (cytosol)
   Genes: MMSYN1_0133 or MMSYN1_0305 or MMSYN1_0444 or MMSYN1_0479

53. VAL4P
   3 H2O + Tetra-L-valine → 4 L-Valine  (cytosol)
   Genes: MMSYN1_0133 or MMSYN1_0305 or MMSYN1_0444 or MMSYN1_0479

54. SER4P
   3 H2O + Tetra-L-serine → 4 L-Serine  (cytosol)
   Genes: MMSYN1_0133 or MMSYN1_0305 or MMSYN1_0444 or MMSYN1_0479

55. MET4P
   3 H2O + Tetra-L-methionine → 4 L-Methionine  (cytosol)
   Genes: MMSYN1_0133 or MMSYN1_0305 or MMSYN1_0444 or MMSYN1_0479

56. NCTPPRT
   H+ + Nicotinate + 5-Phospho-alpha-D-ribose 1-diphosphate → Nicotinate D-ribonucleotide + Diphosphate  (cytosol)
   Genes: MMSYN1_0614

57. NADS
   ATP + Deamino-NAD+ + NH3 → AMP + NAD+ + Diphosphate  (cytosol)
   Genes: MMSYN1_0378

58. NADHK
   ATP + NADH → ADP + H+ + NADPH  (cytosol)
   Genes: MMSYN1_0259

59. MTHFC
   H2O + 5,10-methenyltetrahydrofolate tri-L-glutamate → 10-formyltetrahydrofolate tri-L-glutamate + H+  (cytosol)
   Genes: MMSYN1_0684

60. RNAP
   68 ATP + 20 CTP + 25 GTP + 41 H2O + 28 UTP → RNA + 41 ADP + 41 H+ + 41 Phosphate + 100 Diphosphate  (cytosol)

61. RNA_degrad
   RNA + 100 H2O → 27 AMP + 20 CMP + 25 GMP + 100 H+ + 28 UMP  (cytosol)

62. Kt6
   ATP [cytosol] + H2O [cytosol] + Potassium [extracellular space] + Sodium [cytosol] → ADP [cytosol] + H+ [cytosol] + Potassium [cytosol] + Sodium [extracellular space] + Phosphate [cytosol]
   Genes: MMSYN1_0685 and MMSYN1_0686

63. PYK7
   DCDP + H+ + Phosphoenolpyruvate → DCTP + Pyruvate  (cytosol)
   Genes: MMSYN1_0221

64. DCTPDP
   DCTP + H2O → DCMP + H+ + Diphosphate  (cytosol)

65. DCTPMP
   DCTP + H2O → DCDP + H+ + Phosphate  (cytosol)

66. DCDPMP
   DCDP + H2O → DCMP + H+ + Phosphate  (cytosol)